Glycerol degradation via glycerol kinase pathway in Actinomadura macrotermitis

Class: Polyol metabolism. Proteins placed by automatic annotation (unreviewed entries).

Sub-pathway: sn-glycerol 3-phosphate from glycerol
Step 1 of 1: glycerol kinase (EC 2.7.1.30). Genes: glpK_1 (ACRB68_31760, A0A7K0BVA0), glpK_2 (ACRB68_43630, A0A7K0BYL8), glpK_3 (ACRB68_71830, A0A7K0C6H8)
  glycerol + ATP = sn-glycerol 3-phosphate + ADP + H(+) [RHEA:21644]
